Coenzyme F420 biosynthesis in Kitasatospora aureofaciens

Class: Cofactor biosynthesis. Proteins placed by automatic annotation (unreviewed entries).

Member: phosphoenolpyruvate guanylyltransferase (EC 2.7.7.105). Genes: fbiD (HS99_0037990, A0A1E7MZ83)
  phosphoenolpyruvate + GTP + H(+) = enolpyruvoyl-2-diphospho-5'-guanosine + diphosphate [RHEA:30519]
